AMP biosynthesis via salvage pathway in Mycolicibacterium confluentis

Class: Purine metabolism. Proteins placed by automatic annotation (unreviewed entries).

Sub-pathway: AMP from ADP
Step 1 of 1: adenylate kinase (EC 2.7.4.3). Genes: adk (MCNF_37700, A0A7I7Y0J5)
  AMP + ATP = 2 ADP [RHEA:12973]

Sub-pathway: AMP from adenine
Step 1 of 1: adenine phosphoribosyltransferase (EC 2.4.2.7). Genes: apt (MCNF_26520, A0A7I7XXP6)
  AMP + diphosphate = 5-phospho-alpha-D-ribose 1-diphosphate + adenine [RHEA:16609]
